Regulon: Lus10042996.g targets (part 3 of 4)
Species: Linum usitatissimum
Database: PlantRegMap
Method: promoter scan with the factor's binding motif, no further support

Genes with the motif in their promoter, continued:
Lus10021928.g, Lus10021939.g, Lus10021941.g, Lus10021947.g, Lus10021963.g, Lus10021964.g, Lus10021965.g, Lus10021974.g, Lus10021977.g, Lus10021978.g, Lus10021985.g, Lus10021987.g, Lus10021993.g, Lus10021997.g, Lus10021998.g, Lus10022004.g, Lus10022015.g, Lus10022030.g, Lus10022032.g, Lus10022033.g, Lus10022034.g, Lus10022045.g, Lus10022048.g, Lus10022064.g, Lus10022066.g,
Lus10022079.g, Lus10022096.g, Lus10022097.g, Lus10022106.g, Lus10022141.g, Lus10022158.g, Lus10022162.g, Lus10022167.g, Lus10022173.g, Lus10022206.g, Lus10022209.g, Lus10022210.g, Lus10022211.g, Lus10022221.g, Lus10022222.g, Lus10022224.g, Lus10022239.g, Lus10022251.g, Lus10022258.g, Lus10022303.g, Lus10022308.g, Lus10022319.g, Lus10022326.g, Lus10022333.g, Lus10022334.g,
Lus10022335.g, Lus10022336.g, Lus10022342.g, Lus10022347.g, Lus10022362.g, Lus10022381.g, Lus10022387.g, Lus10022395.g, Lus10022399.g, Lus10022406.g, Lus10022411.g, Lus10022431.g, Lus10022434.g, Lus10022443.g, Lus10022444.g, Lus10022445.g, Lus10022453.g, Lus10022459.g, Lus10022463.g, Lus10022477.g, Lus10022481.g, Lus10022500.g, Lus10022517.g, Lus10022521.g, Lus10022522.g,
Lus10022545.g, Lus10022547.g, Lus10022560.g, Lus10022565.g, Lus10022568.g, Lus10022584.g, Lus10022587.g, Lus10022597.g, Lus10022598.g, Lus10022609.g, Lus10022616.g, Lus10022617.g, Lus10022618.g, Lus10022630.g, Lus10022632.g, Lus10022633.g, Lus10022639.g, Lus10022640.g, Lus10022646.g, Lus10022647.g, Lus10022654.g, Lus10022655.g, Lus10022662.g, Lus10022663.g, Lus10022664.g,
Lus10022671.g, Lus10022672.g, Lus10022675.g, Lus10022676.g, Lus10022688.g, Lus10022699.g, Lus10022723.g, Lus10022724.g, Lus10022728.g, Lus10022740.g, Lus10022743.g, Lus10022747.g, Lus10022748.g, Lus10022753.g, Lus10022757.g, Lus10022759.g, Lus10022760.g, Lus10022761.g, Lus10022763.g, Lus10022767.g, Lus10022781.g, Lus10022783.g, Lus10022788.g, Lus10022796.g, Lus10022798.g,
Lus10022801.g, Lus10022803.g, Lus10022813.g, Lus10022814.g, Lus10022815.g, Lus10022817.g, Lus10022819.g, Lus10022820.g, Lus10022824.g, Lus10022826.g, Lus10022830.g, Lus10022836.g, Lus10022844.g, Lus10022852.g, Lus10022854.g, Lus10022867.g, Lus10022868.g, Lus10022873.g, Lus10022882.g, Lus10022889.g, Lus10022894.g, Lus10022911.g, Lus10022914.g, Lus10022918.g, Lus10022923.g,
Lus10022928.g, Lus10022930.g, Lus10022933.g, Lus10022937.g, Lus10022939.g, Lus10022951.g, Lus10022962.g, Lus10022966.g, Lus10022968.g, Lus10022974.g, Lus10022984.g, Lus10022985.g, Lus10023001.g, Lus10023003.g, Lus10023019.g, Lus10023026.g, Lus10023034.g, Lus10023045.g, Lus10023065.g, Lus10023078.g, Lus10023080.g, Lus10023086.g, Lus10023102.g, Lus10023103.g, Lus10023114.g,
Lus10023116.g, Lus10023123.g, Lus10023128.g, Lus10023129.g, Lus10023132.g, Lus10023138.g, Lus10023140.g, Lus10023149.g, Lus10023162.g, Lus10023165.g, Lus10023182.g, Lus10023183.g, Lus10023201.g, Lus10023203.g, Lus10023205.g, Lus10023229.g, Lus10023232.g, Lus10023239.g, Lus10023248.g, Lus10023250.g, Lus10023257.g, Lus10023267.g, Lus10023286.g, Lus10023295.g, Lus10023299.g,
Lus10023312.g, Lus10023313.g, Lus10023315.g, Lus10023317.g, Lus10023337.g, Lus10023338.g, Lus10023360.g, Lus10023366.g, Lus10023377.g, Lus10023380.g, Lus10023389.g, Lus10023390.g, Lus10023391.g, Lus10023393.g, Lus10023394.g, Lus10023397.g, Lus10023399.g, Lus10023409.g, Lus10023412.g, Lus10023413.g, Lus10023439.g, Lus10023466.g, Lus10023467.g, Lus10023468.g, Lus10023488.g,
Lus10023490.g, Lus10023491.g, Lus10023506.g, Lus10023508.g, Lus10023515.g, Lus10023526.g, Lus10023532.g, Lus10023537.g, Lus10023538.g, Lus10023549.g, Lus10023562.g, Lus10023563.g, Lus10023565.g, Lus10023573.g, Lus10023575.g, Lus10023576.g, Lus10023581.g, Lus10023590.g, Lus10023596.g, Lus10023630.g, Lus10023632.g, Lus10023636.g, Lus10023637.g, Lus10023658.g, Lus10023663.g,
Lus10023666.g, Lus10023679.g, Lus10023687.g, Lus10023699.g, Lus10023702.g, Lus10023703.g, Lus10023705.g, Lus10023707.g, Lus10023716.g, Lus10023719.g, Lus10023722.g, Lus10023725.g, Lus10023733.g, Lus10023741.g, Lus10023746.g, Lus10023751.g, Lus10023757.g, Lus10023779.g, Lus10023781.g, Lus10023793.g, Lus10023800.g, Lus10023801.g, Lus10023810.g, Lus10023814.g, Lus10023821.g,
Lus10023824.g, Lus10023830.g, Lus10023834.g, Lus10023836.g, Lus10023839.g, Lus10023840.g, Lus10023854.g, Lus10023856.g, Lus10023857.g, Lus10023859.g, Lus10023866.g, Lus10023868.g, Lus10023871.g, Lus10023872.g, Lus10023873.g, Lus10023884.g, Lus10023885.g, Lus10023896.g, Lus10023902.g, Lus10023924.g, Lus10023925.g, Lus10023926.g, Lus10023945.g, Lus10023975.g, Lus10023982.g,
Lus10023988.g, Lus10023990.g, Lus10023991.g, Lus10023999.g, Lus10024008.g, Lus10024025.g, Lus10024026.g, Lus10024032.g, Lus10024043.g, Lus10024045.g, Lus10024052.g, Lus10024060.g, Lus10024074.g, Lus10024077.g, Lus10024078.g, Lus10024083.g, Lus10024095.g, Lus10024096.g, Lus10024097.g, Lus10024098.g, Lus10024101.g, Lus10024106.g, Lus10024107.g, Lus10024134.g, Lus10024137.g,
Lus10024143.g, Lus10024146.g, Lus10024154.g, Lus10024156.g, Lus10024164.g, Lus10024183.g, Lus10024186.g, Lus10024212.g, Lus10024226.g, Lus10024246.g, Lus10024248.g, Lus10024275.g, Lus10024303.g, Lus10024322.g, Lus10024324.g, Lus10024327.g, Lus10024333.g, Lus10024336.g, Lus10024341.g, Lus10024344.g, Lus10024346.g, Lus10024351.g, Lus10024362.g, Lus10024364.g, Lus10024367.g,
Lus10024371.g, Lus10024372.g, Lus10024376.g, Lus10024387.g, Lus10024397.g, Lus10024405.g, Lus10024411.g, Lus10024412.g, Lus10024428.g, Lus10024429.g, Lus10024435.g, Lus10024439.g, Lus10024463.g, Lus10024486.g, Lus10024488.g, Lus10024494.g, Lus10024496.g, Lus10024502.g, Lus10024509.g, Lus10024516.g, Lus10024524.g, Lus10024530.g, Lus10024535.g, Lus10024542.g, Lus10024556.g,
Lus10024557.g, Lus10024566.g, Lus10024571.g, Lus10024572.g, Lus10024586.g, Lus10024587.g, Lus10024591.g, Lus10024594.g, Lus10024597.g, Lus10024598.g, Lus10024634.g, Lus10024642.g, Lus10024644.g, Lus10024649.g, Lus10024658.g, Lus10024666.g, Lus10024667.g, Lus10024677.g, Lus10024682.g, Lus10024687.g, Lus10024695.g, Lus10024716.g, Lus10024722.g, Lus10024768.g, Lus10024773.g,
Lus10024792.g, Lus10024793.g, Lus10024804.g, Lus10024806.g, Lus10024829.g, Lus10024850.g, Lus10024854.g, Lus10024855.g, Lus10024856.g, Lus10024859.g, Lus10024861.g, Lus10024862.g, Lus10024865.g, Lus10024884.g, Lus10024885.g, Lus10024886.g, Lus10024888.g, Lus10024890.g, Lus10024894.g, Lus10024895.g, Lus10024898.g, Lus10024901.g, Lus10024912.g, Lus10024928.g, Lus10024931.g,
Lus10024942.g, Lus10024953.g, Lus10024958.g, Lus10024959.g, Lus10024973.g, Lus10024975.g, Lus10024979.g, Lus10025001.g, Lus10025010.g, Lus10025023.g, Lus10025030.g, Lus10025037.g, Lus10025043.g, Lus10025045.g, Lus10025048.g, Lus10025055.g, Lus10025057.g, Lus10025059.g, Lus10025069.g, Lus10025083.g, Lus10025106.g, Lus10025109.g, Lus10025111.g, Lus10025112.g, Lus10025130.g,
Lus10025140.g, Lus10025146.g, Lus10025169.g, Lus10025171.g, Lus10025185.g, Lus10025189.g, Lus10025196.g, Lus10025209.g, Lus10025211.g, Lus10025217.g, Lus10025224.g, Lus10025232.g, Lus10025238.g, Lus10025239.g, Lus10025241.g, Lus10025243.g, Lus10025258.g, Lus10025264.g, Lus10025270.g, Lus10025279.g, Lus10025281.g, Lus10025288.g, Lus10025291.g, Lus10025294.g, Lus10025302.g,
Lus10025303.g, Lus10025330.g, Lus10025331.g, Lus10025338.g, Lus10025339.g, Lus10025348.g, Lus10025384.g, Lus10025392.g, Lus10025395.g, Lus10025396.g, Lus10025397.g, Lus10025398.g, Lus10025418.g, Lus10025419.g, Lus10025420.g, Lus10025426.g, Lus10025430.g, Lus10025435.g, Lus10025436.g, Lus10025441.g, Lus10025443.g, Lus10025448.g, Lus10025454.g, Lus10025456.g, Lus10025469.g,
Lus10025479.g, Lus10025490.g, Lus10025500.g, Lus10025503.g, Lus10025509.g, Lus10025514.g, Lus10025518.g, Lus10025526.g, Lus10025541.g, Lus10025548.g, Lus10025558.g, Lus10025563.g, Lus10025569.g, Lus10025573.g, Lus10025584.g, Lus10025586.g, Lus10025591.g, Lus10025595.g, Lus10025600.g, Lus10025605.g, Lus10025608.g, Lus10025612.g, Lus10025629.g, Lus10025630.g, Lus10025633.g,
Lus10025634.g, Lus10025640.g, Lus10025641.g, Lus10025645.g, Lus10025649.g, Lus10025651.g, Lus10025657.g, Lus10025666.g, Lus10025667.g, Lus10025669.g, Lus10025670.g, Lus10025671.g, Lus10025672.g, Lus10025675.g, Lus10025681.g, Lus10025686.g, Lus10025688.g, Lus10025689.g, Lus10025692.g, Lus10025698.g, Lus10025702.g, Lus10025707.g, Lus10025721.g, Lus10025733.g, Lus10025753.g,
Lus10025766.g, Lus10025771.g, Lus10025778.g, Lus10025803.g, Lus10025804.g, Lus10025809.g, Lus10025818.g, Lus10025822.g, Lus10025841.g, Lus10025853.g, Lus10025856.g, Lus10025871.g, Lus10025877.g, Lus10025878.g, Lus10025887.g, Lus10025890.g, Lus10025899.g, Lus10025902.g, Lus10025904.g, Lus10025917.g, Lus10025919.g, Lus10025924.g, Lus10025927.g, Lus10025941.g, Lus10025956.g,
Lus10025960.g, Lus10025961.g, Lus10025963.g, Lus10025966.g, Lus10025967.g, Lus10025970.g, Lus10025972.g, Lus10025975.g, Lus10025978.g, Lus10025985.g, Lus10025988.g, Lus10025994.g, Lus10025995.g, Lus10026001.g, Lus10026005.g, Lus10026007.g, Lus10026016.g, Lus10026017.g, Lus10026018.g, Lus10026027.g, Lus10026029.g, Lus10026030.g, Lus10026034.g, Lus10026036.g, Lus10026044.g,
Lus10026052.g, Lus10026055.g, Lus10026059.g, Lus10026062.g, Lus10026069.g, Lus10026081.g, Lus10026088.g, Lus10026089.g, Lus10026092.g, Lus10026095.g, Lus10026096.g, Lus10026097.g, Lus10026101.g, Lus10026103.g, Lus10026106.g, Lus10026114.g, Lus10026125.g, Lus10026128.g, Lus10026148.g, Lus10026155.g, Lus10026162.g, Lus10026182.g, Lus10026199.g, Lus10026204.g, Lus10026220.g,
Lus10026221.g, Lus10026222.g, Lus10026228.g, Lus10026229.g, Lus10026241.g, Lus10026242.g, Lus10026246.g, Lus10026247.g, Lus10026260.g, Lus10026271.g, Lus10026275.g, Lus10026282.g, Lus10026287.g, Lus10026309.g, Lus10026313.g, Lus10026328.g, Lus10026341.g, Lus10026342.g, Lus10026346.g, Lus10026347.g, Lus10026351.g, Lus10026361.g, Lus10026366.g, Lus10026367.g, Lus10026369.g,
Lus10026371.g, Lus10026372.g, Lus10026387.g, Lus10026388.g, Lus10026395.g, Lus10026399.g, Lus10026403.g, Lus10026405.g, Lus10026410.g, Lus10026413.g, Lus10026414.g, Lus10026419.g, Lus10026421.g, Lus10026424.g, Lus10026425.g, Lus10026428.g, Lus10026429.g, Lus10026435.g, Lus10026437.g, Lus10026460.g, Lus10026473.g, Lus10026476.g, Lus10026477.g, Lus10026479.g, Lus10026485.g,
Lus10026492.g, Lus10026493.g, Lus10026504.g, Lus10026525.g, Lus10026538.g, Lus10026547.g, Lus10026548.g, Lus10026550.g, Lus10026560.g, Lus10026564.g, Lus10026565.g, Lus10026567.g, Lus10026582.g, Lus10026583.g, Lus10026584.g, Lus10026604.g, Lus10026608.g, Lus10026610.g, Lus10026614.g, Lus10026616.g, Lus10026621.g, Lus10026626.g, Lus10026628.g, Lus10026630.g, Lus10026633.g,
Lus10026634.g, Lus10026653.g, Lus10026657.g, Lus10026663.g, Lus10026664.g, Lus10026669.g, Lus10026671.g, Lus10026673.g, Lus10026675.g, Lus10026676.g, Lus10026683.g, Lus10026684.g, Lus10026687.g, Lus10026693.g, Lus10026695.g, Lus10026699.g, Lus10026705.g, Lus10026716.g, Lus10026725.g, Lus10026726.g, Lus10026729.g, Lus10026731.g, Lus10026736.g, Lus10026742.g, Lus10026749.g,
Lus10026751.g, Lus10026754.g, Lus10026762.g, Lus10026768.g, Lus10026769.g, Lus10026772.g, Lus10026792.g, Lus10026798.g, Lus10026821.g, Lus10026824.g, Lus10026826.g, Lus10026830.g, Lus10026836.g, Lus10026839.g, Lus10026840.g, Lus10026841.g, Lus10026856.g, Lus10026865.g, Lus10026867.g, Lus10026880.g, Lus10026896.g, Lus10026905.g, Lus10026914.g, Lus10026924.g, Lus10026938.g,
Lus10026952.g, Lus10026973.g, Lus10026988.g, Lus10026993.g, Lus10026998.g, Lus10027002.g, Lus10027023.g, Lus10027027.g, Lus10027030.g, Lus10027031.g, Lus10027035.g, Lus10027042.g, Lus10027046.g, Lus10027049.g, Lus10027067.g, Lus10027077.g, Lus10027080.g, Lus10027091.g, Lus10027108.g, Lus10027111.g, Lus10027123.g, Lus10027132.g, Lus10027152.g, Lus10027161.g, Lus10027162.g,
Lus10027169.g, Lus10027172.g, Lus10027179.g, Lus10027189.g, Lus10027192.g, Lus10027193.g, Lus10027195.g, Lus10027198.g, Lus10027199.g, Lus10027201.g, Lus10027211.g, Lus10027212.g, Lus10027215.g, Lus10027221.g, Lus10027225.g, Lus10027231.g, Lus10027232.g, Lus10027236.g, Lus10027255.g, Lus10027256.g, Lus10027263.g, Lus10027264.g, Lus10027270.g, Lus10027286.g, Lus10027287.g,
Lus10027289.g, Lus10027291.g, Lus10027292.g, Lus10027295.g, Lus10027299.g, Lus10027301.g, Lus10027304.g, Lus10027318.g, Lus10027320.g, Lus10027330.g, Lus10027334.g, Lus10027342.g, Lus10027346.g, Lus10027347.g, Lus10027351.g, Lus10027360.g, Lus10027364.g, Lus10027370.g, Lus10027371.g, Lus10027378.g, Lus10027379.g, Lus10027385.g, Lus10027386.g, Lus10027391.g, Lus10027393.g,
Lus10027396.g, Lus10027398.g, Lus10027400.g, Lus10027403.g, Lus10027412.g, Lus10027423.g, Lus10027425.g, Lus10027426.g, Lus10027427.g, Lus10027429.g, Lus10027430.g, Lus10027436.g, Lus10027440.g, Lus10027454.g, Lus10027460.g, Lus10027480.g, Lus10027487.g, Lus10027489.g, Lus10027492.g, Lus10027493.g, Lus10027498.g, Lus10027500.g, Lus10027510.g, Lus10027513.g, Lus10027514.g,
Lus10027515.g, Lus10027525.g, Lus10027529.g, Lus10027532.g, Lus10027533.g, Lus10027537.g, Lus10027538.g, Lus10027541.g, Lus10027552.g, Lus10027554.g, Lus10027557.g, Lus10027589.g, Lus10027596.g, Lus10027609.g, Lus10027621.g, Lus10027627.g, Lus10027628.g, Lus10027633.g, Lus10027634.g, Lus10027653.g, Lus10027669.g, Lus10027687.g, Lus10027695.g, Lus10027718.g, Lus10027720.g,
Lus10027725.g, Lus10027727.g, Lus10027728.g, Lus10027735.g, Lus10027742.g, Lus10027748.g, Lus10027755.g, Lus10027761.g, Lus10027764.g, Lus10027771.g, Lus10027772.g, Lus10027776.g, Lus10027779.g, Lus10027797.g, Lus10027798.g, Lus10027805.g, Lus10027818.g, Lus10027820.g, Lus10027823.g, Lus10027834.g, Lus10027837.g, Lus10027839.g, Lus10027840.g, Lus10027842.g, Lus10027844.g,
Lus10027853.g, Lus10027862.g, Lus10027867.g, Lus10027868.g, Lus10027871.g, Lus10027875.g, Lus10027877.g, Lus10027878.g, Lus10027898.g, Lus10027899.g, Lus10027909.g, Lus10027910.g, Lus10027920.g, Lus10027936.g, Lus10027945.g, Lus10027948.g, Lus10027952.g, Lus10027964.g, Lus10027970.g, Lus10027971.g, Lus10027972.g, Lus10027979.g, Lus10027987.g, Lus10027995.g, Lus10027996.g,
Lus10027998.g, Lus10028002.g, Lus10028016.g, Lus10028021.g, Lus10028031.g, Lus10028036.g, Lus10028038.g, Lus10028044.g, Lus10028056.g, Lus10028063.g, Lus10028065.g, Lus10028066.g, Lus10028084.g, Lus10028085.g, Lus10028094.g, Lus10028111.g, Lus10028119.g, Lus10028122.g, Lus10028125.g, Lus10028135.g, Lus10028141.g, Lus10028142.g, Lus10028165.g, Lus10028168.g, Lus10028169.g,
Lus10028173.g, Lus10028174.g, Lus10028179.g, Lus10028182.g, Lus10028189.g, Lus10028193.g, Lus10028194.g, Lus10028207.g, Lus10028210.g, Lus10028214.g, Lus10028225.g, Lus10028227.g, Lus10028242.g, Lus10028255.g, Lus10028258.g, Lus10028265.g, Lus10028275.g, Lus10028282.g, Lus10028283.g, Lus10028284.g, Lus10028285.g, Lus10028293.g, Lus10028297.g, Lus10028299.g, Lus10028301.g,
Lus10028302.g, Lus10028304.g, Lus10028305.g, Lus10028309.g, Lus10028318.g, Lus10028319.g, Lus10028333.g, Lus10028339.g, Lus10028341.g, Lus10028361.g, Lus10028362.g, Lus10028387.g, Lus10028392.g, Lus10028399.g, Lus10028401.g, Lus10028412.g, Lus10028413.g, Lus10028414.g, Lus10028415.g, Lus10028419.g, Lus10028429.g, Lus10028443.g, Lus10028444.g, Lus10028445.g, Lus10028447.g,
Lus10028448.g, Lus10028457.g, Lus10028459.g, Lus10028460.g, Lus10028461.g, Lus10028480.g, Lus10028485.g, Lus10028498.g, Lus10028503.g, Lus10028517.g, Lus10028520.g, Lus10028527.g, Lus10028534.g, Lus10028537.g, Lus10028539.g, Lus10028541.g, Lus10028555.g, Lus10028556.g, Lus10028559.g, Lus10028562.g, Lus10028564.g, Lus10028574.g, Lus10028576.g, Lus10028582.g, Lus10028583.g,
Lus10028591.g, Lus10028592.g, Lus10028593.g, Lus10028599.g, Lus10028602.g, Lus10028604.g, Lus10028616.g, Lus10028627.g, Lus10028632.g, Lus10028633.g, Lus10028637.g, Lus10028638.g, Lus10028642.g, Lus10028644.g, Lus10028656.g, Lus10028657.g, Lus10028659.g, Lus10028660.g, Lus10028661.g, Lus10028662.g, Lus10028671.g, Lus10028675.g, Lus10028676.g, Lus10028679.g, Lus10028682.g,
Lus10028686.g, Lus10028689.g, Lus10028690.g, Lus10028695.g, Lus10028697.g, Lus10028704.g, Lus10028705.g, Lus10028709.g, Lus10028712.g, Lus10028713.g, Lus10028719.g, Lus10028730.g, Lus10028746.g, Lus10028752.g, Lus10028770.g, Lus10028772.g, Lus10028779.g, Lus10028787.g, Lus10028792.g, Lus10028793.g, Lus10028794.g, Lus10028801.g, Lus10028805.g, Lus10028806.g, Lus10028817.g,
Lus10028822.g, Lus10028827.g, Lus10028829.g, Lus10028831.g, Lus10028839.g, Lus10028841.g, Lus10028851.g, Lus10028854.g, Lus10028858.g, Lus10028866.g, Lus10028869.g, Lus10028870.g, Lus10028873.g, Lus10028878.g, Lus10028879.g, Lus10028880.g, Lus10028881.g, Lus10028882.g, Lus10028892.g, Lus10028896.g, Lus10028903.g, Lus10028909.g, Lus10028911.g, Lus10028922.g, Lus10028941.g,
Lus10028944.g, Lus10028960.g, Lus10028964.g, Lus10028965.g, Lus10028972.g, Lus10028974.g, Lus10028990.g, Lus10028991.g, Lus10029001.g, Lus10029004.g, Lus10029011.g, Lus10029018.g, Lus10029019.g, Lus10029020.g, Lus10029023.g, Lus10029024.g, Lus10029035.g, Lus10029037.g, Lus10029068.g, Lus10029069.g, Lus10029070.g, Lus10029071.g, Lus10029074.g, Lus10029080.g, Lus10029083.g,
Lus10029089.g, Lus10029099.g, Lus10029113.g, Lus10029114.g, Lus10029116.g, Lus10029128.g, Lus10029131.g, Lus10029153.g, Lus10029161.g, Lus10029169.g, Lus10029191.g, Lus10029211.g, Lus10029212.g, Lus10029215.g, Lus10029219.g, Lus10029220.g, Lus10029222.g, Lus10029225.g, Lus10029226.g, Lus10029227.g, Lus10029229.g, Lus10029232.g, Lus10029242.g, Lus10029243.g, Lus10029248.g,
Lus10029263.g, Lus10029270.g, Lus10029272.g, Lus10029274.g, Lus10029278.g, Lus10029280.g, Lus10029283.g, Lus10029287.g, Lus10029289.g, Lus10029294.g, Lus10029296.g, Lus10029305.g, Lus10029306.g, Lus10029307.g, Lus10029326.g, Lus10029330.g, Lus10029339.g, Lus10029340.g, Lus10029344.g, Lus10029353.g, Lus10029357.g, Lus10029366.g, Lus10029370.g, Lus10029375.g, Lus10029396.g,
Lus10029398.g, Lus10029405.g, Lus10029408.g, Lus10029412.g, Lus10029430.g, Lus10029431.g, Lus10029432.g, Lus10029433.g, Lus10029437.g, Lus10029444.g, Lus10029451.g, Lus10029456.g, Lus10029495.g, Lus10029500.g, Lus10029518.g, Lus10029523.g, Lus10029541.g, Lus10029549.g, Lus10029566.g, Lus10029574.g, Lus10029590.g, Lus10029601.g, Lus10029602.g, Lus10029612.g, Lus10029613.g,
Lus10029620.g, Lus10029625.g, Lus10029626.g, Lus10029634.g, Lus10029635.g, Lus10029637.g, Lus10029641.g, Lus10029657.g, Lus10029665.g, Lus10029669.g, Lus10029672.g, Lus10029674.g, Lus10029683.g, Lus10029702.g, Lus10029709.g, Lus10029717.g, Lus10029718.g, Lus10029725.g, Lus10029730.g, Lus10029731.g, Lus10029737.g, Lus10029766.g, Lus10029772.g, Lus10029773.g, Lus10029774.g,
Lus10029779.g, Lus10029795.g, Lus10029806.g, Lus10029808.g, Lus10029817.g, Lus10029832.g, Lus10029834.g, Lus10029851.g, Lus10029860.g, Lus10029863.g, Lus10029864.g, Lus10029872.g, Lus10029873.g, Lus10029886.g, Lus10029889.g, Lus10029892.g, Lus10029902.g, Lus10029905.g, Lus10029930.g, Lus10029936.g, Lus10029941.g, Lus10029944.g, Lus10029961.g, Lus10029963.g, Lus10029969.g,
Lus10029975.g, Lus10029978.g, Lus10029990.g, Lus10029993.g, Lus10029994.g, Lus10029995.g, Lus10029996.g, Lus10029997.g, Lus10029999.g, Lus10030012.g, Lus10030016.g, Lus10030026.g, Lus10030029.g, Lus10030030.g, Lus10030031.g, Lus10030034.g, Lus10030042.g, Lus10030075.g, Lus10030088.g, Lus10030090.g, Lus10030098.g, Lus10030120.g, Lus10030129.g, Lus10030131.g, Lus10030163.g,
Lus10030164.g, Lus10030165.g, Lus10030167.g, Lus10030170.g, Lus10030171.g, Lus10030173.g, Lus10030175.g, Lus10030176.g, Lus10030183.g, Lus10030184.g, Lus10030190.g, Lus10030195.g, Lus10030196.g, Lus10030197.g, Lus10030198.g, Lus10030203.g, Lus10030211.g, Lus10030212.g, Lus10030215.g, Lus10030216.g, Lus10030222.g, Lus10030225.g, Lus10030227.g, Lus10030229.g, Lus10030230.g,
Lus10030232.g, Lus10030239.g, Lus10030242.g, Lus10030245.g, Lus10030255.g, Lus10030261.g, Lus10030262.g, Lus10030268.g, Lus10030270.g, Lus10030273.g, Lus10030274.g, Lus10030283.g, Lus10030289.g, Lus10030295.g, Lus10030296.g, Lus10030298.g, Lus10030303.g, Lus10030306.g, Lus10030314.g, Lus10030334.g, Lus10030339.g, Lus10030341.g, Lus10030344.g, Lus10030346.g, Lus10030349.g,
Lus10030355.g, Lus10030360.g, Lus10030361.g, Lus10030364.g, Lus10030365.g, Lus10030376.g, Lus10030389.g, Lus10030399.g, Lus10030402.g, Lus10030404.g, Lus10030407.g, Lus10030418.g, Lus10030423.g, Lus10030424.g, Lus10030429.g, Lus10030433.g, Lus10030435.g, Lus10030441.g, Lus10030443.g, Lus10030454.g, Lus10030472.g, Lus10030476.g, Lus10030477.g, Lus10030482.g, Lus10030500.g,
Lus10030502.g, Lus10030504.g, Lus10030514.g, Lus10030523.g, Lus10030524.g, Lus10030526.g, Lus10030530.g, Lus10030531.g, Lus10030532.g, Lus10030535.g, Lus10030536.g, Lus10030548.g, Lus10030550.g, Lus10030551.g, Lus10030556.g, Lus10030562.g, Lus10030563.g, Lus10030571.g, Lus10030585.g, Lus10030586.g, Lus10030606.g, Lus10030611.g, Lus10030612.g, Lus10030619.g, Lus10030620.g,
Lus10030623.g, Lus10030625.g, Lus10030629.g, Lus10030651.g, Lus10030653.g, Lus10030658.g, Lus10030659.g, Lus10030665.g, Lus10030666.g, Lus10030687.g, Lus10030690.g, Lus10030692.g, Lus10030694.g, Lus10030696.g, Lus10030698.g, Lus10030705.g, Lus10030708.g, Lus10030723.g, Lus10030729.g, Lus10030740.g, Lus10030749.g, Lus10030751.g, Lus10030756.g, Lus10030758.g, Lus10030762.g,
Lus10030763.g, Lus10030766.g, Lus10030771.g, Lus10030804.g, Lus10030810.g, Lus10030811.g, Lus10030815.g, Lus10030820.g, Lus10030823.g, Lus10030826.g, Lus10030828.g, Lus10030829.g, Lus10030833.g, Lus10030838.g, Lus10030861.g, Lus10030866.g, Lus10030869.g, Lus10030870.g, Lus10030876.g, Lus10030878.g, Lus10030879.g, Lus10030883.g, Lus10030904.g, Lus10030905.g, Lus10030918.g,
Lus10030927.g, Lus10030932.g, Lus10030935.g, Lus10030936.g, Lus10030942.g, Lus10030943.g, Lus10030956.g, Lus10030958.g, Lus10030968.g, Lus10030971.g, Lus10030987.g, Lus10030994.g, Lus10030996.g, Lus10031003.g, Lus10031004.g, Lus10031005.g, Lus10031011.g, Lus10031013.g, Lus10031021.g, Lus10031038.g, Lus10031040.g, Lus10031049.g, Lus10031054.g, Lus10031057.g, Lus10031059.g,
Lus10031060.g, Lus10031067.g, Lus10031068.g, Lus10031069.g, Lus10031076.g, Lus10031079.g, Lus10031085.g, Lus10031087.g, Lus10031090.g, Lus10031091.g, Lus10031100.g, Lus10031111.g, Lus10031124.g, Lus10031126.g, Lus10031128.g, Lus10031130.g, Lus10031136.g, Lus10031143.g, Lus10031158.g, Lus10031165.g, Lus10031178.g, Lus10031180.g, Lus10031184.g, Lus10031196.g, Lus10031200.g,
Lus10031201.g, Lus10031203.g, Lus10031209.g, Lus10031216.g, Lus10031218.g, Lus10031219.g, Lus10031231.g, Lus10031239.g, Lus10031247.g, Lus10031248.g, Lus10031249.g, Lus10031254.g, Lus10031256.g, Lus10031257.g, Lus10031259.g, Lus10031267.g, Lus10031272.g, Lus10031278.g, Lus10031288.g, Lus10031294.g, Lus10031295.g, Lus10031298.g, Lus10031300.g, Lus10031306.g, Lus10031308.g,
Lus10031309.g, Lus10031310.g, Lus10031312.g, Lus10031316.g, Lus10031317.g, Lus10031318.g, Lus10031319.g, Lus10031325.g, Lus10031333.g, Lus10031336.g, Lus10031342.g, Lus10031345.g, Lus10031347.g, Lus10031348.g, Lus10031350.g, Lus10031351.g, Lus10031353.g, Lus10031356.g, Lus10031361.g, Lus10031364.g, Lus10031366.g, Lus10031377.g, Lus10031384.g, Lus10031385.g, Lus10031387.g,
Lus10031388.g, Lus10031390.g, Lus10031392.g, Lus10031407.g, Lus10031409.g, Lus10031411.g, Lus10031415.g, Lus10031421.g, Lus10031422.g, Lus10031425.g, Lus10031426.g, Lus10031429.g, Lus10031434.g, Lus10031435.g, Lus10031443.g, Lus10031445.g, Lus10031452.g, Lus10031461.g, Lus10031462.g, Lus10031464.g, Lus10031472.g, Lus10031473.g, Lus10031476.g, Lus10031477.g, Lus10031481.g,
Lus10031484.g, Lus10031491.g, Lus10031502.g, Lus10031508.g, Lus10031509.g, Lus10031519.g, Lus10031521.g, Lus10031525.g, Lus10031526.g, Lus10031529.g, Lus10031532.g, Lus10031540.g, Lus10031559.g, Lus10031561.g, Lus10031563.g, Lus10031571.g, Lus10031582.g, Lus10031587.g, Lus10031589.g, Lus10031590.g, Lus10031594.g, Lus10031596.g, Lus10031610.g, Lus10031612.g, Lus10031616.g,
Lus10031619.g, Lus10031620.g, Lus10031625.g, Lus10031630.g, Lus10031637.g, Lus10031638.g, Lus10031641.g, Lus10031644.g, Lus10031646.g, Lus10031652.g, Lus10031655.g, Lus10031656.g, Lus10031657.g, Lus10031670.g, Lus10031672.g, Lus10031675.g, Lus10031679.g, Lus10031681.g, Lus10031685.g, Lus10031686.g, Lus10031692.g, Lus10031705.g, Lus10031706.g, Lus10031708.g, Lus10031709.g,
Lus10031712.g, Lus10031722.g, Lus10031726.g, Lus10031733.g, Lus10031734.g, Lus10031735.g, Lus10031737.g, Lus10031747.g, Lus10031754.g, Lus10031756.g, Lus10031769.g, Lus10031793.g, Lus10031796.g, Lus10031804.g, Lus10031808.g, Lus10031811.g, Lus10031818.g, Lus10031819.g, Lus10031820.g, Lus10031824.g, Lus10031827.g, Lus10031831.g, Lus10031839.g, Lus10031858.g, Lus10031860.g,
Lus10031866.g, Lus10031868.g, Lus10031875.g, Lus10031876.g, Lus10031878.g, Lus10031886.g, Lus10031887.g, Lus10031888.g, Lus10031899.g, Lus10031920.g, Lus10031924.g, Lus10031929.g, Lus10031948.g, Lus10031950.g, Lus10031953.g, Lus10031954.g, Lus10031959.g, Lus10031973.g, Lus10031977.g, Lus10031983.g, Lus10031985.g, Lus10031986.g, Lus10031993.g, Lus10032002.g, Lus10032003.g,
Lus10032025.g, Lus10032035.g, Lus10032040.g, Lus10032052.g, Lus10032056.g, Lus10032057.g, Lus10032062.g, Lus10032063.g, Lus10032066.g, Lus10032069.g, Lus10032075.g, Lus10032077.g, Lus10032081.g, Lus10032094.g, Lus10032095.g, Lus10032100.g, Lus10032104.g, Lus10032118.g, Lus10032122.g, Lus10032123.g, Lus10032124.g, Lus10032126.g, Lus10032128.g, Lus10032129.g, Lus10032145.g,
Lus10032151.g, Lus10032155.g, Lus10032157.g, Lus10032160.g, Lus10032170.g, Lus10032181.g, Lus10032185.g, Lus10032187.g, Lus10032189.g, Lus10032190.g, Lus10032191.g, Lus10032193.g, Lus10032194.g, Lus10032195.g, Lus10032197.g, Lus10032203.g, Lus10032204.g, Lus10032206.g, Lus10032208.g, Lus10032222.g, Lus10032223.g, Lus10032232.g, Lus10032234.g, Lus10032247.g, Lus10032269.g,
Lus10032271.g, Lus10032276.g, Lus10032278.g, Lus10032281.g, Lus10032296.g, Lus10032297.g, Lus10032313.g, Lus10032317.g, Lus10032336.g, Lus10032342.g, Lus10032343.g, Lus10032357.g, Lus10032364.g, Lus10032365.g, Lus10032378.g, Lus10032388.g, Lus10032390.g, Lus10032399.g, Lus10032405.g, Lus10032407.g, Lus10032409.g, Lus10032410.g, Lus10032416.g, Lus10032428.g, Lus10032435.g,
Lus10032439.g, Lus10032450.g, Lus10032453.g, Lus10032480.g, Lus10032485.g, Lus10032486.g, Lus10032495.g, Lus10032497.g, Lus10032498.g, Lus10032505.g, Lus10032508.g, Lus10032509.g, Lus10032513.g, Lus10032523.g, Lus10032531.g, Lus10032534.g, Lus10032536.g, Lus10032549.g, Lus10032562.g, Lus10032582.g, Lus10032594.g, Lus10032603.g, Lus10032604.g, Lus10032607.g, Lus10032611.g
